Myo-inositol biosynthesis in Neodiprion lecontei

Class: Polyol metabolism. Proteins placed by automatic annotation (unreviewed entries).

Sub-pathway: myo-inositol from D-glucose 6-phosphate
Step 1 of 2: inositol-3-phosphate synthase (EC 5.5.1.4). Genes: LOC107223663 (A0A6J0BX73)
  D-glucose 6-phosphate = 1D-myo-inositol 3-phosphate [RHEA:10716]
Step 2 of 2: inositol-phosphate phosphatase (EC 3.1.3.25). Genes: LOC107216952 (A0A6J0B3Y6), LOC107219887 (A0A6J0BFW6), LOC107219885 (A0A6J0BHQ2), LOC107219886 (A0A6J0BIX6)
  a myo-inositol phosphate + H2O = myo-inositol + phosphate [RHEA:24056]
